Protein biosynthesis > ribosome biogenesis > large ribosomal subunit (LSU) > LSU processome > pre-60S ribosomal subunit nuclear assembly > assembly factor (NSA1)
Malus domestica, MapMan bin assignment (PLAZA 5.0)

Identifier: 17.1.2.2.1.3
Parent bin: Protein biosynthesis > ribosome biogenesis > large ribosomal subunit (LSU) > LSU processome > pre-60S ribosomal subunit nuclear assembly

Genes assigned to this bin (2):
- MD14G1161100
- MD06G1147200
